AGORA2 Campylobacter lari RM2100: Folate metabolism
Organism: Campylobacter lari RM2100
30 reactions and 18 genes.

- chorismate + L-glutamine => 4-amino-4-deoxychorismate + L-glutamate in the cytosol. 4-amino-4-deoxychorismate synthase (EC 2.6.1.85), encoded by 306263.5.968_22.peg or 306263.5.969_21.peg.
- 4-amino-4-deoxychorismate => 4-Aminobenzoate + H+ + Pyruvate in the cytosol. 4-aminobenzoate synthase (EC 4.1.3.38), encoded by 306263.5.968_22.peg.
- 2-Amino-4-hydroxy-6-hydroxymethyl-7,8-dihydropteridine + 4-Aminobenzoate => Dihydropteroate + H2O in the cytosol. dihydropteroate synthase (EC 2.5.1.15), encoded by g.726.peg.1228.
- ATP + Dihydropteroate + L-glutamate => ADP + 7,8-Dihydrofolate + H+ + phosphate in the cytosol. dihydrofolate synthase (EC 6.3.2.12), encoded by 306263.5.1026_11_19.peg.
- 7,8-Dihydrofolate + NADP+ <=> Folate + NADPH in the cytosol. dihydrofolate reductase (EC 1.5.1.3), encoded by g.726.peg.1228.
- 7,8-Dihydrofolate + H+ + NADPH <=> NADP+ + 5,6,7,8-Tetrahydrofolate in the cytosol. Dihydrofolate Reductase (EC 1.5.1.3), encoded by 306263.5.652_16.peg.
- ATP + 4 L-glutamate + 5,6,7,8-Tetrahydrofolate => pentaglutamyl folate (THF) + ADP + 3 H2O + H+ + phosphate in the cytosol. Folylpolyglutamate Synthetase (EC 6.3.2.17), encoded by 306263.1.peg.188.
- ATP + L-glutamate + 5,6,7,8-Tetrahydrofolate => ADP + H+ + phosphate + Tetrahydrofolyl-[Glu](2) in the cytosol. TetrahydrofolateL-glutamate gamma-ligase (ADP-forming) (EC 6.3.2.17), encoded by 306263.5.1026_11_19.peg.
- ATP + Formate + 5,6,7,8-Tetrahydrofolate => 10-Formyltetrahydrofolate + ADP + phosphate in the cytosol. Formate-Tetrahydrofolate Ligase (EC 6.3.2.17), no gene assigned.
- 10-Formyltetrahydrofolate + ATP + 4 L-glutamate => 10-formyltetrahydrofolate-[Glu](5) + ADP + 3 H2O + H+ + phosphate in the cytosol. Folylpolyglutamate Synthetase (10Fthf) (EC 6.3.2.17), encoded by g.726.peg.469 and g.726.peg.469.
- 10-Formyltetrahydrofolate + H2O => Formate + H+ + 5,6,7,8-Tetrahydrofolate in the cytosol. formyltetrahydrofolate deformylase (EC 3.5.1.10), encoded by g.726.peg.1385.
- 5-Formiminotetrahydrofolate + L-glutamate <=> N-Formimidoyl-L-glutamate + H+ + 5,6,7,8-Tetrahydrofolate in the cytosol. Glutamate formiminotransferase (EC 2.1.2.5) @ Glutamate formyltransferase, encoded by g.726.peg.604.
- Glycine + NAD+ + 5,6,7,8-Tetrahydrofolate => CO2 + 5,10-Methylenetetrahydrofolate + NADH + Ammonium in the cytosol. Glycine Cleavage System (EC 2.1.2.10), encoded by g.726.peg.487.
- 5-Methyltetrahydrofolate + NADP+ <=> 2 H+ + 5,10-Methylenetetrahydrofolate + NADPH in the cytosol. methylenetetrahydrofolate reductase NADPH2 (EC 1.5.1.20), no gene assigned.
- 5,10-Methylenetetrahydrofolate + NADP+ <=> 5,10-Methenyltetrahydrofolate + NADPH in the cytosol. Methylenetetrahydrofolate Dehydrogenase (NADP) (EC 1.5.1.5), encoded by g.726.peg.1428 and g.726.peg.1428.
- 5-formyltetrahydrofolate(2-) + H+ <=> H2O + 5,10-Methenyltetrahydrofolate in the cytosol. aminomethyltransferase, encoded by g.726.peg.487.
- H2O + 5,10-Methenyltetrahydrofolate <=> 10-Formyltetrahydrofolate + H+ in the cytosol. Methenyltetrahydrofolate Cyclohydrolase (EC 3.5.4.9), encoded by g.726.peg.1428 and g.726.peg.1428.
- 4-Aminobenzoate + 6-hydroxymethyl-dihydropterin pyrophosphate => Dihydropteroate + Diphosphate in the cytosol. dihydropteroate synthase (EC 2.5.1.15), encoded by 306263.1.peg.872.
- 2-Amino-4-hydroxy-6-hydroxymethyl-7,8-dihydropteridine diphosphate + 4-Aminobenzoate => Dihydropteroate + Diphosphate in the cytosol. dihydropteroate synthase (EC 2.5.1.15), encoded by 306263.5.652_16.peg.
- meso-2,6-Diaminoheptanedioate + H2O + NADP+ <=> H+ + L-2-Amino-6-oxopimelate + NADPH + Ammonium in the cytosol. Meso-diaminopimelate D-dehydrogenase (EC 1.4.1.16), encoded by 306263.5.1348.peg.
- 7,8-dihydroneopterin 3-triphosphate(4-) + H2O => Dihydroneopterin monophosphate + H+ + Diphosphate in the cytosol. Dihydroneopterin triphosphate pyrophosphatase (EC 3.6.1.-), no gene assigned.
- Dihydroneopterin monophosphate + H2O => Dihydroneopterin + phosphate in the cytosol. Dihydroneopterin monophosphate dephosphorylase (EC 3.6.1.-), no gene assigned.
- Dihydroneopterin => 2-Amino-4-hydroxy-6-hydroxymethyl-7,8-dihydropteridine + glycolaldehyde in the cytosol. dihydroneopterin aldolase (EC 4.1.2.25), encoded by 306263.5.175_7.peg.
- 2-Amino-4-hydroxy-6-hydroxymethyl-7,8-dihydropteridine + ATP => 2-Amino-4-hydroxy-6-hydroxymethyl-7,8-dihydropteridine diphosphate + AMP + H+ in the cytosol. 2-amino-4-hydroxy-6-hydroxymethyldihydropteridine diphosphokinase (EC 2.7.6.3), encoded by 306263.5.230.peg.
- Dihydroneopterin => 6-hydroxymethyl dihydropterin + glycolaldehyde in the cytosol. dihydroneopterin aldolase (EC 4.1.2.25), encoded by 306263.1.peg.437.
- 6-hydroxymethyl dihydropterin + ATP => 6-hydroxymethyl-dihydropterin pyrophosphate + AMP + H+ in the cytosol. 6-hydroxymethyl-dihydropterin pyrophosphokinase (EC 2.7.6.3), encoded by 306263.1.peg.493.
- GTP + H2O => Formamidopyrimidine nucleoside triphosphate in the cytosol. GTP 7, 8-8, 9-Dihydrolase (EC 3.5.4.16), encoded by g.726.peg.401.
- Formamidopyrimidine nucleoside triphosphate + H2O => 2,5-Diaminopyrimidine nucleoside triphosphate + Formate + H+ in the cytosol. Formamidopyrimidine Nucleoside Triphosphate 7, 8-8, 9-Dihydrolase (EC 3.5.4.16), encoded by g.726.peg.401.
- 2,5-Diaminopyrimidine nucleoside triphosphate => 2,5-Diamino-6-(5-triphosphoryl-3,4-trihydroxy-2-oxopentyl)- amino-4-oxopyrimidine in the cytosol. GTP 7, 8-8, 9-Dihydrolase (EC 3.5.4.16), encoded by g.726.peg.401.
- 7,8-dihydroneopterin 3-triphosphate(4-) + H2O => 2,5-Diamino-6-(5-triphosphoryl-3,4-trihydroxy-2-oxopentyl)- amino-4-oxopyrimidine in the cytosol. 2-Amino-4-Hydroxy-6- (Erythro-1, 2, 3-Trihydroxypropyl) Dihydropteridine Triphosphate 7, 8-8, 9-Dihydrolase (EC 3.5.4.16), encoded by g.726.peg.401.